Organism: Helopsaltes ochotensis. Proteins placed by automatic annotation (unreviewed entries).

Member: phosphatidylinositol-4,5-bisphosphate 3-kinase (EC 2.7.1.153); phosphatidylinositol 3-kinase (EC 2.7.1.137). Genes: Pik3cd (LOCOCH_R10702, A0A7L1RRK2)
  a 1,2-diacyl-sn-glycero-3-phospho-(1D-myo-inositol-4,5-bisphosphate) + ATP = a 1,2-diacyl-sn-glycero-3-phospho-(1D-myo-inositol-3,4,5-trisphosphate) + ADP + H(+) [RHEA:21292]
  a 1,2-diacyl-sn-glycero-3-phospho-(1D-myo-inositol) + ATP = a 1,2-diacyl-sn-glycero-3-phospho-(1D-myo-inositol-3-phosphate) + ADP + H(+) [RHEA:12709]
  1-octadecanoyl-2-(5Z,8Z,11Z,14Z)-eicosatetraenoyl-sn-glycero-3-phospho-1D-myo-inositol 4,5-bisphosphate + ATP = 1-octadecanoyl-2-(5Z,8Z,11Z,14Z-eicosatetraenoyl)-sn-glycero-3-phospho-(1D-myo-inositol 3,4,5-triphosphate) + ADP + H(+) [RHEA:43396]
Member: phosphatidylinositol-4,5-bisphosphate 3-kinase (EC 2.7.1.153); non-specific serine/threonine protein kinase (EC 2.7.11.1); phosphatidylinositol 3-kinase (EC 2.7.1.137); phosphatidylinositol-4-phosphate 3-kinase (EC 2.7.1.154). Genes: Pik3cg (LOCOCH_R12272, A0A7L1RBA8)
  a 1,2-diacyl-sn-glycero-3-phospho-(1D-myo-inositol-4,5-bisphosphate) + ATP = a 1,2-diacyl-sn-glycero-3-phospho-(1D-myo-inositol-3,4,5-trisphosphate) + ADP + H(+) [RHEA:21292]
  L-seryl-[protein] + ATP = O-phospho-L-seryl-[protein] + ADP + H(+) [RHEA:17989]
  a 1,2-diacyl-sn-glycero-3-phospho-(1D-myo-inositol) + ATP = a 1,2-diacyl-sn-glycero-3-phospho-(1D-myo-inositol-3-phosphate) + ADP + H(+) [RHEA:12709]
  a 1,2-diacyl-sn-glycero-3-phospho-(1D-myo-inositol 4-phosphate) + ATP = a 1,2-diacyl-sn-glycero-3-phospho-(1D-myo-inositol-3,4-bisphosphate) + ADP + H(+) [RHEA:18373]

Pathway: phosphatidylinositol phosphate biosynthesis (phospholipid metabolism) in Helopsaltes ochotensis.
